A KEGG organism pathway
Organism: Sulfurospirillum multivorans (Prokaryotes > Bacteria > Campylobacterota > Sulfurospirillum)
The steps and any description are KEGG's general ones. This genome's genes are matched to them by orthology.

Genes:
  mmuM (SMUL_1220): homocysteine S-methyltransferase [K00547; EC 2.1.1.10]
  SMUL_2129: methionine synthase [K00548; EC 2.1.1.13]
  glyA1 (SMUL_0753): serine hydroxymethyltransferase [K00600; EC 2.1.2.1]
  glyA2 (SMUL_1020): serine hydroxymethyltransferase [K00600; EC 2.1.2.1]
  SMUL_1123: putative 5-formyltetrahydrofolate cyclo-ligase [K01934; EC 6.3.3.2]

The pathway described above: Folate transport and metabolism - Sulfurospirillum multivorans
KEGG pathway smul04981
Class: Organismal Systems > Digestive system
